UDP-N-acetyl-alpha-D-glucosamine biosynthesis in Lodderomyces orthopsilosis Co 90-125

Class: Nucleotide-sugar biosynthesis. Proteins placed by automatic annotation (unreviewed entries).

Sub-pathway: N-acetyl-alpha-D-glucosamine 1-phosphate from alpha-D-glucosamine 6-phosphate (route I)
Step 1 of 2: glucosamine-phosphate N-acetyltransferase (EC 2.3.1.4). Genes: CORT_0A10630 (H8WXE3)
  D-glucosamine 6-phosphate + acetyl-CoA = N-acetyl-D-glucosamine 6-phosphate + CoA + H(+) [RHEA:10292]
Step 2 of 2: phosphoacetylglucosamine mutase (EC 5.4.2.3). Genes: CORT_0D01680 (H8X4S4)
  N-acetyl-alpha-D-glucosamine 1-phosphate = N-acetyl-D-glucosamine 6-phosphate [RHEA:23804]

Sub-pathway: alpha-D-glucosamine 6-phosphate from D-fructose 6-phosphate
Step 1 of 1: glutamine--fructose-6-phosphate transaminase (isomerizing) (EC 2.6.1.16). Genes: CORT_0C04540 (H8X2W8)
  D-fructose 6-phosphate + L-glutamine = D-glucosamine 6-phosphate + L-glutamate [RHEA:13237]
